One subsystem of EMBL GEMs Rhizobium rubi NBRC 13261, a genome-scale metabolic model of Rhizobium rubi NBRC 13261: 57 reactions and 26 genes.
The model file names no subsystems; reactions are grouped by the subsystem or pathway that their identifiers have in BiGG, VMH, KEGG or MetaCyc, so a group may be only a fragment of its pathway.

reaction | equation | compartment | EC | gene rule | PMID
Acyl-CoA dehydrogenase (butanoyl-CoA) | Butanoyl-CoA + FAD <-> Crotonoyl-CoA + FADH2 | cytosol | 1.3.99.3 | WP_045229870.1 or WP_045230659.1 | -
3-hydroxyacyl-CoA dehydratase (3-hydroxybutanoyl-CoA) | (S)-3-Hydroxybutanoyl-CoA <-> Crotonoyl-CoA + H2O | cytosol | 4.2.1.55 | WP_045230156.1 | -
Acyl-CoA dehydrogenase (hexanoyl-CoA) | FAD + Hexanoyl-CoA (n-C6:0CoA) <-> FADH2 + Trans-Hex-2-enoyl-CoA | cytosol | 1.3.99.3 | WP_045229870.1 or WP_045230659.1 | -
3-hydroxyacyl-CoA dehydratase (3-hydroxyhexanoyl-CoA) | (S)-3-Hydroxyhexanoyl-CoA <-> H2O + Trans-Hex-2-enoyl-CoA | cytosol | 4.2.1.74 | WP_045230156.1 | -
Acyl-CoA dehydrogenase (octanoyl-CoA) | FAD + Octanoyl-CoA (n-C8:0CoA) <-> FADH2 + Trans-Oct-2-enoyl-CoA | cytosol | 1.3.99.3 | WP_045229870.1 or WP_045230659.1 | -
3-hydroxyacyl-CoA dehydratase (3-hydroxyoctanoyl-CoA) | (S)-3-Hydroxyoctanoyl-CoA <-> H2O + Trans-Oct-2-enoyl-CoA | cytosol | 4.2.1.74 | WP_045230156.1 | -
Acyl-CoA dehydrogenase (dodecanoyl-CoA) | Dodecanoyl-CoA (n-C12:0CoA) + FAD -> Trans-Dodec-2-enoyl-CoA + FADH2 | cytosol | 1.3.99.3 | WP_045229870.1 or WP_045230659.1 | -
3-hydroxyacyl-CoA dehydratase (3-hydroxydodecanoyl-CoA) | (S)-3-Hydroxydodecanoyl-CoA <-> Trans-Dodec-2-enoyl-CoA + H2O | cytosol | 4.2.1.74 | WP_045230156.1 | -
Acyl-CoA dehydrogenase (tetradecanoyl-CoA) | FAD + Tetradecanoyl-CoA (n-C14:0CoA) <-> FADH2 + Trans-Tetradec-2-enoyl-CoA | cytosol | 1.3.99.3 | WP_045229870.1 or WP_045230659.1 | -
3-cis-2-trans-enoyl-CoA isomerase | Tetradecenoyl-CoA (n-C14:1CoA) <-> Trans-Tetradec-2-enoyl-CoA | cytosol | 5.3.3.8 | WP_045232649.1 | -
3-hydroxyacyl-CoA dehydratase (3-hydroxytetradecanoyl-CoA) | (S)-3-Hydroxytetradecanoyl-CoA <-> H2O + Trans-Tetradec-2-enoyl-CoA | cytosol | 4.2.1.74 | WP_045230156.1 | -
Acyl-CoA dehydrogenase (octadecanoyl-CoA) | FAD + Stearoyl-CoA (n-C18:0CoA) <-> FADH2 + Trans-Octadec-2-enoyl-CoA | cytosol | - | WP_045229870.1 or WP_045230659.1 | -
3-cis-2-trans-enoyl-CoA isomerase | Octadecenoyl-CoA (n-C18:1CoA) <-> Trans-Octadec-2-enoyl-CoA | cytosol | 5.3.3.8 | WP_045232649.1 | -
3-cis-2-trans-enoyl-CoA isomerase | Hexadecenoyl-CoA (n-C16:1CoA) <-> Trans-Hexadec-2-enoyl-CoA | cytosol | 5.3.3.8 | WP_045232649.1 | -
Acyl-CoA dehydrogenase (hexadecanoyl-CoA) | FAD + Palmitoyl-CoA (n-C16:0CoA) <-> FADH2 + Trans-Hexadec-2-enoyl-CoA | cytosol | 1.3.99.3 | WP_045229870.1 or WP_045230659.1 | -
3-hydroxyacyl-CoA dehydratase (3-hydroxyhexadecanoyl-CoA) | (S)-3-Hydroxyhexadecanoyl-CoA <-> H2O + Trans-Hexadec-2-enoyl-CoA | cytosol | 4.2.1.74 | WP_045230156.1 | -
Acetyl-CoA C-acetyltransferase | 2 Acetyl-CoA <-> Acetoacetyl-CoA + CoA | cytosol | 2.3.1.9 | WP_045229643.1 or WP_045229869.1 or WP_045230890.1 | -
3-hydroxyacyl-CoA dehydrogenase (acetoacetyl-CoA) | Acetoacetyl-CoA + H+ + NADH <-> (S)-3-Hydroxybutanoyl-CoA + NAD+ | cytosol | 1.1.1.35 | WP_045232365.1 | -
3-hydroxyacyl-CoA dehydrogenase (acetoacetyl-CoA) | (S)-3-Hydroxybutanoyl-CoA + NAD+ -> Acetoacetyl-CoA + H+ + NADH | cytosol | 1.1.1.35 | WP_045232649.1 | -
Acetyl-CoA C-acyltransferase (butanoyl-CoA) (r) | Acetyl-CoA + Butanoyl-CoA <-> 3-Oxohexanoyl-CoA + CoA | cytosol | 2.3.1.9 | WP_045229869.1 or WP_045230890.1 | -
3-hydroxyacyl-CoA dehydrogenase (3-oxohexanoyl-CoA) | 3-Oxohexanoyl-CoA + H+ + NADH <-> (S)-3-Hydroxyhexanoyl-CoA + NAD+ | cytosol | 1.1.1.35 | WP_045232365.1 | -
3-hydroxyacyl-CoA dehydrogenase (3-oxohexanoyl-CoA) | (S)-3-Hydroxyhexanoyl-CoA + NAD+ -> 3-Oxohexanoyl-CoA + H+ + NADH | cytosol | 1.1.1.35 | WP_045232649.1 | -
Acetyl-CoA C-acyltransferase (hexanoyl-CoA) (r) | Acetyl-CoA + Hexanoyl-CoA (n-C6:0CoA) <-> 3-Oxooctanoyl-CoA + CoA | cytosol | 2.3.1.9 | WP_045229869.1 | -
3-hydroxyacyl-CoA dehydrogenase (3-oxooctanoyl-CoA) | 3-Oxooctanoyl-CoA + H+ + NADH <-> (S)-3-Hydroxyoctanoyl-CoA + NAD+ | cytosol | 1.1.1.35 | WP_045232365.1 | -
3-hydroxyacyl-CoA dehydrogenase (3-oxooctanoyl-CoA) | (S)-3-Hydroxyoctanoyl-CoA + NAD+ -> 3-Oxooctanoyl-CoA + H+ + NADH | cytosol | 1.1.1.35 | WP_045232649.1 | -
Acetyl-CoA C-acyltransferase (octanoyl-CoA) (r) | Acetyl-CoA + Octanoyl-CoA (n-C8:0CoA) <-> 3-Oxodecanoyl-CoA + CoA | cytosol | 2.3.1.9 | WP_045229869.1 | -
3-hydroxyacyl-CoA dehydrogenase (3-oxodecanoyl-CoA) | 3-Oxodecanoyl-CoA + H+ + NADH <-> (S)-3-Hydroxydecanoyl-CoA + NAD+ | cytosol | 1.1.1.35 | WP_045232365.1 | -
3-hydroxyacyl-CoA dehydratase (3-hydroxydecanoyl-CoA) | (S)-3-Hydroxydecanoyl-CoA <-> Trans-Dec-2-enoyl-CoA + H2O | cytosol | 4.2.1.74 | WP_045230156.1 | -
Acyl-CoA dehydrogenase (decanoyl-CoA) | Decanoyl-CoA (n-C10:0CoA) + FAD <-> Trans-Dec-2-enoyl-CoA + FADH2 | cytosol | 1.3.99.3 | WP_045229870.1 or WP_045230659.1 | -
3-hydroxyacyl-CoA dehydrogenase (3-oxodecanoyl-CoA) | (S)-3-Hydroxydecanoyl-CoA + NAD+ -> 3-Oxodecanoyl-CoA + H+ + NADH | cytosol | 1.1.1.35 | WP_045232649.1 | -
Acetyl-CoA C-acyltransferase (decanoyl-CoA) (r) | 3-Oxododecanoyl-CoA + CoA -> Acetyl-CoA + Decanoyl-CoA (n-C10:0CoA) | cytosol | 2.3.1.9 | WP_045229869.1 | -
Acetyl-CoA C-acyltransferase (dodecanoyl-CoA) (r) | Acetyl-CoA + Dodecanoyl-CoA (n-C12:0CoA) <-> 3-Oxotetradecanoyl-CoA + CoA | cytosol | 2.3.1.9 | WP_045229869.1 | -
3-hydroxyacyl-CoA dehydrogenase (3-oxotetradecanoyl-CoA) | 3-Oxotetradecanoyl-CoA + H+ + NADH <-> (S)-3-Hydroxytetradecanoyl-CoA + NAD+ | cytosol | 1.1.1.35 | WP_045232365.1 | -
3-hydroxyacyl-CoA dehydrogenase (3-oxotetradecanoyl-CoA) | (S)-3-Hydroxytetradecanoyl-CoA + NAD+ -> 3-Oxotetradecanoyl-CoA + H+ + NADH | cytosol | 1.1.1.35 | WP_045232649.1 | -
Acetyl-CoA C-acyltransferase (tetradecanoyl-CoA) (r) | Acetyl-CoA + Tetradecanoyl-CoA (n-C14:0CoA) <-> 3-Oxohexadecanoyl-CoA + CoA | cytosol | 2.3.1.9 | WP_045229869.1 | -
3-hydroxyacyl-CoA dehydrogenase (3-oxohexadecanoyl-CoA) | 3-Oxohexadecanoyl-CoA + H+ + NADH <-> (S)-3-Hydroxyhexadecanoyl-CoA + NAD+ | cytosol | 1.1.1.35 | WP_045232365.1 | -
3-hydroxyacyl-CoA dehydrogenase (3-oxohexadecanoyl-CoA) | (S)-3-Hydroxyhexadecanoyl-CoA + NAD+ -> 3-Oxohexadecanoyl-CoA + H+ + NADH | cytosol | 1.1.1.35 | WP_045232649.1 | -
Acetyl-CoA acyltransferase (hexadecanoyl-CoA), (r) | 3-Oxooctadecanoyl-CoA + CoA <-> Acetyl-CoA + Palmitoyl-CoA (n-C16:0CoA) | cytosol | - | WP_045229869.1 | -
Acetyl-CoA carboxylase | Acetyl-CoA + ATP + Bicarbonate -> ADP + H+ + Malonyl-CoA + Phosphate | cytosol | 6.4.1.2 | (WP_045229494.1 and WP_045230379.1 and WP_045230380.1 and WP_045231058.1) or (WP_045229494.1 and WP_045230379.1 and WP_045231058.1 and WP_045232796.1) | -
Malonyl-CoA-ACP transacylase | Acyl carrier protein + Malonyl-CoA <-> CoA + Malonyl-[acyl-carrier protein] | cytosol | 2.3.1.86 | WP_045231906.1 or WP_045232484.1 or (WP_006727438.1 and WP_045231906.1) or (WP_006727438.1 and WP_045232484.1) | -
Fatty acid biosynthesis (n-C12:0) | Acetoacetyl-ACP + 14 H+ + 4 Malonyl-[acyl-carrier protein] + 10 NADPH -> 4 Acyl carrier protein + 4 CO2 + Dodecanoyl-ACP (n-C12:0ACP) + 5 H2O + 10 NADP+ | cytosol | - | (WP_045230085.1 and WP_045230086.1 and WP_045230228.1 and WP_045231907.1) or (WP_045230085.1 and WP_045230086.1 and WP_045231833.1 and WP_045231907.1) or (WP_045230085.1 and WP_045230228.1 and WP_045230517.1 and WP_045231907.1) or (WP_045230085.1 and WP_045230517.1 and WP_045231833.1 and WP_045231907.1) | -
Acetyl-CoA ACP transacylase | Acyl carrier protein + Acetyl-CoA <-> Acetyl-ACP + CoA | cytosol | 2.3.1.86 | WP_045228977.1 or WP_045230228.1 or WP_045230366.1 or WP_045231833.1 or (WP_006727438.1 and WP_045228977.1) | -
Beta-ketoacyl-ACP synthase | Acetyl-ACP + H+ + Malonyl-[acyl-carrier protein] -> Acyl carrier protein + Acetoacetyl-ACP + CO2 | cytosol | 2.3.1.86 | WP_045228977.1 or WP_045230228.1 or WP_045230366.1 or WP_045230367.1 or WP_045231833.1 | -
Fatty acid biosynthesis (n-C14:0) | Acetoacetyl-ACP + 17 H+ + 5 Malonyl-[acyl-carrier protein] + 12 NADPH -> 5 Acyl carrier protein + 5 CO2 + 6 H2O + Myristoyl-ACP (n-C14:0ACP) + 12 NADP+ | cytosol | - | (WP_045230085.1 and WP_045230086.1 and WP_045230228.1 and WP_045231907.1) or (WP_045230085.1 and WP_045230086.1 and WP_045231833.1 and WP_045231907.1) or (WP_045230085.1 and WP_045230228.1 and WP_045230517.1 and WP_045231907.1) or (WP_045230085.1 and WP_045230517.1 and WP_045231833.1 and WP_045231907.1) | -
Fatty acid biosynthesis (n-C14:1) | Acetoacetyl-ACP + 16 H+ + 5 Malonyl-[acyl-carrier protein] + 11 NADPH -> 5 Acyl carrier protein + 5 CO2 + 6 H2O + 11 NADP+ + Cis-tetradec-7-enoyl-[acyl-carrier protein] (n-C14:1) | cytosol | - | WP_045230085.1 and WP_045230086.1 and WP_045230228.1 and WP_045230517.1 and WP_045231907.1 | -
Fatty acid biosynthesis (n-C16:0) | Acetoacetyl-ACP + 20 H+ + 6 Malonyl-[acyl-carrier protein] + 14 NADPH -> 6 Acyl carrier protein + 6 CO2 + 7 H2O + 14 NADP+ + Palmitoyl-ACP (n-C16:0ACP) | cytosol | - | (WP_045230085.1 and WP_045230086.1 and WP_045230228.1 and WP_045231907.1) or (WP_045230085.1 and WP_045230086.1 and WP_045231833.1 and WP_045231907.1) or (WP_045230085.1 and WP_045230228.1 and WP_045230517.1 and WP_045231907.1) or (WP_045230085.1 and WP_045230517.1 and WP_045231833.1 and WP_045231907.1) | -
Fatty acid biosynthesis (n-C16:1) | Acetoacetyl-ACP + 19 H+ + 6 Malonyl-[acyl-carrier protein] + 13 NADPH -> 6 Acyl carrier protein + 6 CO2 + 7 H2O + Cis-hexadec-9-enoyl-[acyl-carrier protein] (n-C16:1) + 13 NADP+ | cytosol | - | WP_045230085.1 and WP_045230086.1 and WP_045230228.1 and WP_045230517.1 and WP_045231907.1 | -
Fatty acid biosynthesis (n-C18:1) | Acetoacetyl-ACP + 22 H+ + 7 Malonyl-[acyl-carrier protein] + 15 NADPH -> 7 Acyl carrier protein + 7 CO2 + 8 H2O + 15 NADP+ + Cis-octadec-11-enoyl-[acyl-carrier protein] (n-C18:1) | cytosol | - | WP_045230085.1 and WP_045230086.1 and WP_045230228.1 and WP_045230517.1 and WP_045231833.1 and WP_045231907.1 | -
3-hydroxy-myristoyl-ACP synthesis | Dodecanoyl-ACP (n-C12:0ACP) + 2 H+ + Malonyl-[acyl-carrier protein] + NADPH -> (R)-3-Hydroxytetradecanoyl-[acyl-carrier protein] + Acyl carrier protein + CO2 + NADP+ | cytosol | - | (WP_045230228.1 and WP_045231907.1) or (WP_045231833.1 and WP_045231907.1) | -
Beta-ketoacyl-ACP synthase (2) | Acetyl-CoA + H+ + Malonyl-[acyl-carrier protein] -> Acetoacetyl-ACP + CO2 + CoA | cytosol | 2.3.1.180 | WP_045228977.1 or WP_045231833.1 | -
Malonyl-ACP decarboxylase | H+ + Malonyl-[acyl-carrier protein] -> Acetyl-ACP + CO2 | cytosol | 4.1.1.87 | WP_045228977.1 or WP_045230228.1 or WP_045231833.1 | -
CDP-Diacylglycerol pyrophostatase (Ecoli) | H2O + 0.02 CDPdiacylglycerol (E coli) -> CMP + 2 H+ + 0.02 Phosphatidate (E.coli) | cytosol | - | - | -
CDP-Diacylglycerol synthetase (Ecoli) | CTP + H+ + 0.02 Phosphatidate (E.coli) <-> Diphosphate + 0.02 CDPdiacylglycerol (E coli) | cytosol | - | WP_045230521.1 | -
3-hydroxyacyl-CoA dehydrogenase (3-oxododecanoyl-CoA) | 3-Oxododecanoyl-CoA + H+ + NADH <-> (S)-3-Hydroxydodecanoyl-CoA + NAD+ | cytosol | 1.1.1.35 | WP_045232365.1 | -
3-hydroxyacyl-CoA dehydrogenase (3-oxododecanoyl-CoA) | (S)-3-Hydroxydodecanoyl-CoA + NAD+ -> 3-Oxododecanoyl-CoA + H+ + NADH | cytosol | 1.1.1.35 | WP_045232649.1 | -
3-hydroxyacyl-CoA dehydrogenase (3-oxooctadecanoyl-CoA), peroxisomal | 3-Oxooctadecanoyl-CoA + H+ + NADH <-> (S)-3-Hydroxyoctadecanoyl-CoA + NAD+ | cytosol | 1.1.1.35 | WP_045232365.1 | -
3-hydroxyacyl-CoA dehydrogenase (3-oxooctadecanoyl-CoA) | (S)-3-Hydroxyoctadecanoyl-CoA + NAD+ -> 3-Oxooctadecanoyl-CoA + H+ + NADH | cytosol | 1.1.1.35 | WP_045232649.1 | -

Genes: WP_045229643.1, WP_045229869.1, WP_045230890.1, WP_045229494.1, WP_045230379.1, WP_045230380.1, WP_045231058.1, WP_045232796.1, WP_045229870.1, WP_045230659.1, WP_045228977.1, WP_045230228.1, WP_045230366.1, WP_045231833.1, WP_006727438.1, WP_045230085.1, WP_045230086.1, WP_045231907.1, WP_045230517.1, WP_045232649.1, WP_045230521.1, WP_045230156.1, WP_045232365.1, WP_045230367.1, WP_045231906.1, WP_045232484.1

Subsystem: Membrane Lipid Metabolism